Oxidative phosphorylation - Rhizobium phaseoli
KEGG pathway rpha00190
Organism: Rhizobium phaseoli (Prokaryotes > Bacteria > Alphaproteobacteria > Rhizobium)
Derived from the reference map by orthology, which does not show that the pathway is active here.
Class: Metabolism > Energy metabolism

Reactions:
- Succinate + Quinone => Fumarate + Hydroquinone. Quinone + Succinate <=> Hydroquinone + Fumarate (R02164, EC 1.3.5.1). Catalysed by succinate dehydrogenase flavoprotein subunit: sdhA (AMC79_CH04113); succinate dehydrogenase iron-sulfur subunit: sdhB (AMC79_CH04111); succinate dehydrogenase cytochrome b subunit: sdhC (AMC79_CH04115); succinate dehydrogenase membrane anchor subunit: sdhD (AMC79_CH04114).
- Ubiquinone + NADH + H+ => Ubiquinol + NAD+. Ubiquinone + NADH + H+ + 4 H+ <=> Ubiquinol + NAD+ + 4 H+ (R11945, EC 7.1.1.2). Catalysed by NADH-quinone oxidoreductase subunit A: nuoA-1 (AMC79_CH01634), nuoA-2 (AMC79_CH03551); NADH-quinone oxidoreductase subunit B: nuoB-2 (AMC79_CH03552), nuoB-1 (AMC79_CH01635); NADH-quinone oxidoreductase subunit C: nuoC-2 (AMC79_CH03553), nuoC-1 (AMC79_CH01636); NADH-quinone oxidoreductase subunit D: nuoD-2 (AMC79_CH03554), nuoD-1 (AMC79_CH01637); NADH-quinone oxidoreductase subunit E: nuoE-1 (AMC79_CH01639), AMC79_CH01641, nuoE-2 (AMC79_CH03555); NADH-quinone oxidoreductase subunit F: nuoF-1 (AMC79_CH01640), nuoF-2 (AMC79_CH03556); NADH-quinone oxidoreductase subunit G: nuoG-2 (AMC79_CH03557), nuoG-1 (AMC79_CH01642); NADH-quinone oxidoreductase subunit H: nuoH-2 (AMC79_CH03560), nuoH-1 (AMC79_CH01643); NADH-quinone oxidoreductase subunit I: nuoI-2 (AMC79_CH03559), nuoI-1 (AMC79_CH01644); NADH-quinone oxidoreductase subunit J: nuoJ-2 (AMC79_CH03544), nuoJ-1 (AMC79_CH01645); NADH-quinone oxidoreductase subunit K: nuoK-1 (AMC79_CH01646), nuoK-2 (AMC79_CH03545); NADH-quinone oxidoreductase subunit L: nuoL (AMC79_CH01647); NADH-quinone oxidoreductase subunit M: nuoM-2 (AMC79_CH03549), nuoM-1 (AMC79_CH01648); NADH-quinone oxidoreductase subunit N: nuoN-2 (AMC79_CH03550), nuoN-1 (AMC79_CH01649).

Other genes on the map:
- AMC79_PC00142: FAD dependent pyridine nucleotide-disulfide oxidoreductase protein [K03885; EC 1.6.5.9]
- AMC79_CH02913: FAD dependent pyridine nucleotide-disulfide oxidoreductase protein [K03885; EC 1.6.5.9]
- petA (AMC79_CH03198): ubiquinol--cytochrome-c reductase iron-sulfur subunit [K00411; EC 7.1.1.8]
- petB (AMC79_CH03197): cytochrome b [K00412]
- petC (AMC79_CH03196): cytochrome c1 [K00413]
- ctaB (AMC79_CH00983): protoheme IX farnesyltransferase [K02257; EC 2.5.1.141]
- cyoD (AMC79_PB00027): cytochrome o ubiquinol oxidase subunit 4 [K02300]
- AMC79_CH02760: cytochrome-c oxidase subunit 4 protein [K02277; EC 7.1.1.9]
- AMC79_CH02761: cytochrome-c oxidase subunit 3 protein [K02276; EC 7.1.1.9]
- AMC79_CH02762: cytochrome-c oxidase subunit 3 protein [K02276; EC 7.1.1.9]
- ctaE (AMC79_CH00986): cytochrome-c oxidase subunit 3 [K02276; EC 7.1.1.9]
- AMC79_PD00307: cytochrome-c oxidase subunit 3 protein [K02276; EC 7.1.1.9]
- coxN (AMC79_CH02763): cytochrome-c oxidase subunit 1 [K02274; EC 7.1.1.9]
- ctaD (AMC79_CH00982): cytochrome-c oxidase subunit 1 [K02274; EC 7.1.1.9]
- AMC79_PD00306: cytochrome-c oxidase subunit 1 protein [K15408; EC 7.1.1.9]
- coxM (AMC79_CH02764): cytochrome-c oxidase subunit 2 [K02275; EC 7.1.1.9]
- ctaC (AMC79_CH00981): cytochrome-c oxidase subunit 2 [K02275; EC 7.1.1.9]
- AMC79_PD00305: cytochrome-c oxidase subunit 2 protein [K02275; EC 7.1.1.9]
- ctaG (AMC79_CH00985): cytochrome-c oxidase assembly protein CtaG [K02258]
- ctaA (AMC79_CH01589): heme A synthase [K02259; EC 1.17.99.9]
- fixN-2 (AMC79_PC00317): cbb3-type cytochrome-c oxidase subunit FixN 2 [K00404; EC 7.1.1.9]
- fixN-1 (AMC79_PA00170): cbb3-type cytochrome-c oxidase subunit FixN 1 [K00404; EC 7.1.1.9]
- fixO-2 (AMC79_PC00316): cbb3-type cytochrome-c oxidase subunit FixO 2 [K00405]
- fixO-1 (AMC79_PA00169): cbb3-type cytochrome-c oxidase subunit FixO 1 [K00405]
- fixQ-2 (AMC79_PC00315): cbb3-type cytochrome-c oxidase subunit FixQ 2 [K00407]
- fixQ-1 (AMC79_PA00168): cbb3-type cytochrome-c oxidase subunit FixQ 1 [K00407]
- fixP-2 (AMC79_PC00314): cbb3-type cytochrome-c oxidase subunit FixP 2 [K00406]
- fixP-1 (AMC79_PA00167): cbb3-type cytochrome-c oxidase subunit FixP 1 [K00406]
- AMC79_PD00304: cytochrome-c domain-containing protein [K00406]
- cyoC (AMC79_PB00028): cytochrome o ubiquinol oxidase subunit 3 [K02299]
- cyoB (AMC79_PB00029): cytochrome o ubiquinol oxidase subunit 1 [K02298; EC 7.1.1.3]
- cyoA (AMC79_PB00030): cytochrome o ubiquinol oxidase subunit 2 [K02297; EC 7.1.1.3]
- cydA (AMC79_PD00188): cytochrome d ubiquinol oxidase subunit 1 [K00425; EC 7.1.1.7]
- cydB (AMC79_PD00187): cytochrome d ubiquinol oxidase subunit 2 [K00426; EC 7.1.1.7]
- AMC79_PD00186: Cyd operon protein YbgT-like protein [K00424; EC 7.1.1.7]
- AMC79_CH02765: cytochrome-c class 1 protein [K08738]
- cycM (AMC79_CH00175): cytochrome-c CycM [K08738]
- AMC79_PD00309: cytochrome-c class 1 protein [K08738]
- atpA (AMC79_CH04086): ATP synthase subunit alpha [K02111; EC 7.1.2.2, 7.2.2.1]
- atpD (AMC79_CH04084): ATP synthase subunit beta [K02112; EC 7.1.2.2, 7.2.2.1]
- atpG (AMC79_CH04085): ATP synthase subunit gamma [K02115]
- atpH (AMC79_CH04087): ATP synthase subunit delta [K02113]
- atpC (AMC79_CH04082): ATP synthase subunit epsilon [K02114]
- atpB (AMC79_CH00892): ATP synthase subunit A [K02108]
- atpF1 (AMC79_CH00894): ATP synthase subunit b/b' [K02109]
- atpF (AMC79_CH00895): ATP synthase subunit B [K02109]
- atpE (AMC79_CH00893): ATP synthase subunit C [K02110]
- ppa (AMC79_CH04131): inorganic pyrophosphatase [K01507; EC 3.6.1.1]
- ppk (AMC79_CH01511): polyphosphate kinase [K00937; EC 2.7.4.1]
- AMC79_CH00546: polyphosphate kinase 2-related protein [K22468; EC 2.7.4.34]
- AMC79_PA00309: polyphosphate kinase 2-related protein [K22468; EC 2.7.4.34]
- AMC79_CH00117: polyphosphate kinase 2-related protein [K22468; EC 2.7.4.34]

Modules complete in this genome:
- Cytochrome c oxidase, cbb3-type (M00156)
- Cytochrome bd ubiquinol oxidase (M00153)
- NADH:quinone oxidoreductase, prokaryotes (M00144)
- Succinate dehydrogenase, prokaryotes (M00149)
- Cytochrome bc1 complex respiratory unit (M00151)
- Cytochrome c oxidase, prokaryotes (M00155)
- Cytochrome o ubiquinol oxidase (M00417)
- F-type ATPase, prokaryotes and chloroplasts (M00157)
